Organism: Effusibacillus lacus. Proteins placed by automatic annotation (unreviewed entries).

Sub-pathway: acetyl-CoA from myo-inositol
Step 3 of 7: 3D-(3,5/4)-trihydroxycyclohexane-1,2-dione acylhydrolase (decyclizing) (EC 3.7.1.22). Genes: iolD (EFBL_1280, A0A292YKG5)
  3D-3,5/4-trihydroxycyclohexane-1,2-dione + H2O = 5-deoxy-D-glucuronate + H(+) [RHEA:25836]
Step 5 of 7: 5-dehydro-2-deoxygluconokinase (EC 2.7.1.92). Genes: iolC (EFBL_1283, A0A292YL74)
  5-dehydro-2-deoxy-D-gluconate + ATP = 6-phospho-5-dehydro-2-deoxy-D-gluconate + ADP + H(+) [RHEA:13497]
Step 7 of 7: methylmalonate-semialdehyde dehydrogenase (CoA acylating) (EC 1.2.1.27). Genes: iolA (EFBL_1284, A0A292YMF9), iolA (EFBL_2140, A0A292YP18)
  3-oxopropanoate + NAD(+) + CoA + H2O = hydrogencarbonate + acetyl-CoA + NADH + H(+) [RHEA:76615]
  2-methyl-3-oxopropanoate + NAD(+) + CoA + H2O = propanoyl-CoA + hydrogencarbonate + NADH + H(+) [RHEA:20804]

Pathway: myo-inositol degradation into acetyl-CoA (polyol metabolism) in Effusibacillus lacus.
